7-cyano-7-deazaguanine biosynthesis in Schwartzia succinivorans DSM 10502

Class: Purine metabolism. Proteins placed by automatic annotation (unreviewed entries).

Member: 6-carboxytetrahydropterin synthase (EC 4.1.2.50). Genes: SAMN02745190_01180 (A0A1M4WCB3)
  7,8-dihydroneopterin 3'-triphosphate + H2O = 6-carboxy-5,6,7,8-tetrahydropterin + triphosphate + acetaldehyde + 2 H(+) [RHEA:27966]
Member: 7-carboxy-7-deazaguanine synthase (EC 4.3.99.3). Genes: queE (SAMN02745190_01179, A0A1M4WBW2)
  6-carboxy-5,6,7,8-tetrahydropterin + H(+) = 7-carboxy-7-carbaguanine + NH4(+) [RHEA:27974]
Member: 7-cyano-7-deazaguanine synthase (EC 6.3.4.20). Genes: queC (SAMN02745190_01199, A0A1M4WEQ2)
  7-carboxy-7-carbaguanine + NH4(+) + 2 ATP = 7-cyano-7-carbaguanine + 2 AMP + 2 diphosphate + 2 H(+) [RHEA:27982]
